A KEGG organism pathway
Organism: Neisseria weaveri (Prokaryotes > Bacteria > Betaproteobacteria > Neisseria)
Projected from a reference pathway through KEGG orthologs, so not all of it need apply to this organism.

Reactions:
- D-Mannose 6-phosphate <=> D-Mannose 1-phosphate (R01818, EC 5.4.2.8). Catalysed by phosphomannomutase / phosphoglucomutase: algC (SAMEA3174300_0446).
- D-Fructose 1,6-bisphosphate => D-Fructose 6-phosphate. D-Fructose 1,6-bisphosphate + H2O <=> D-Fructose 6-phosphate + Orthophosphate (R00762, EC 3.1.3.11). Catalysed by fructose-1,6-bisphosphatase I: fbp_1 (SAMEA3174300_0536).
- D-Fructose 1,6-bisphosphate <=> D-Glyceraldehyde 3-phosphate. D-Fructose 1,6-bisphosphate <=> Glycerone phosphate + D-Glyceraldehyde 3-phosphate (R01068, EC 4.1.2.13). Catalysed by fructose-bisphosphate aldolase, class II: fbaA (SAMEA3174300_1780).
- D-Glyceraldehyde 3-phosphate <=> Glycerone phosphate (R01015, EC 5.3.1.1). Catalysed by triosephosphate isomerase (TIM): tpiA (SAMEA3174300_1495).
- D-Fructose 1-phosphate <=> Glycerone phosphate + D-Glyceraldehyde (R02568, EC 4.1.2.13). Catalysed by fructose-bisphosphate aldolase, class II: fbaA.
- D-Mannose => D-Mannose 6-phosphate. Protein N(pi)-phospho-L-histidine + D-Mannose <=> Protein histidine + D-Mannose 6-phosphate (R02630, EC 2.7.1.191). Catalysed by mannose PTS system EIIA component: manX (SAMEA3174300_1405).

This pathway is Fructose and mannose metabolism - Neisseria weaveri.
KEGG pathway nwe00051
Class: Metabolism > Carbohydrate metabolism
